Protein biosynthesis > ribosome biogenesis > small ribosomal subunit (SSU) > SSU proteome > component RPS15
Cenchrus purpureus, MapMan bin assignment (PLAZA 5.0)

Identifier: 17.1.3.1.16
Parent bin: Protein biosynthesis > ribosome biogenesis > small ribosomal subunit (SSU) > SSU proteome

Genes assigned to this bin (7):
- GWHGAORA038485
- GWHGAORA050546
- GWHGAORA003528
- GWHGAORA009502
- GWHGAORA009591
- GWHGAORA020048
- GWHGAORA046893
